Aromatic amino acid biosynthesis in Candidatus Walczuchella monophlebidarum

Genome GCF_000709555.1 (Bacteroidota); 13 of 23 orthologous groups present.

- AroGA, 3-deoxy-D-arabino-heptulosonate 7-phosphate (DAHP) synthase (COG2876; EC 2.5.1.54): FNIIJ_RS01185 (WP_199397420.1, 357 aa)
- AroB, 3-dehydroquinate synthetase (COG0337; EC 4.2.3.4): FNIIJ_RS00460 (WP_081823211.1, 362 aa)
- AroQ, 3-dehydroquinate dehydratase (COG0757; EC 4.2.1.10): FNIIJ_RS01490 (WP_038436285.1, 144 aa)
- AroK, Shikimate kinase (COG0703; EC 2.7.1.71): FNIIJ_RS00430 (WP_076690902.1, 172 aa)
- AroA, 5-enolpyruvylshikimate-3-phosphate synthase (COG0128; EC 2.5.1.19): FNIIJ_RS01180 (WP_038436230.1, 416 aa)
- AroC, Chorismate synthase (COG0082; EC 4.2.3.5): FNIIJ_RS00470 (WP_051673235.1, 372 aa)
- PheA, Chorismate mutase (COG1605; EC 5.4.99.5): FNIIJ_RS01185 (WP_199397420.1, 357 aa)
- TrpE, Anthranilate/para-aminobenzoate synthases component I (COG0147): FNIIJ_RS00865 (WP_038436167.1, 469 aa)
- PabA, Anthranilate/para-aminobenzoate synthase component II (glutamine amidotransferase) (COG0512): FNIIJ_RS00870 (WP_199397419.1, 192 aa)
- TrpD, Anthranilate phosphoribosyltransferase glycosyltransferase domain (COG0547; EC 2.4.2.18): FNIIJ_RS00875 (WP_038436334.1, 328 aa)
- TrpF, Phosphoribosylanthranilate isomerase (COG0135; EC 5.3.1.24): FNIIJ_RS00885 (WP_038436169.1, 206 aa)
- TrpA, Tryptophan synthase alpha chain (COG0159; EC 4.2.1.20): FNIIJ_RS00895 (WP_038436171.1, 255 aa)
- TrpB, Tryptophan synthase beta chain (COG0133; EC 4.2.1.20): FNIIJ_RS00890 (WP_038436170.1, 396 aa)
Not found in this genome: AroG1 (COG0722), AroG2 (COG3200), AroD (COG0710), AroE (COG0169), AroK2 (COG1685), AroH (COG4401), PheA2 (COG0077), TyrA (COG0287), TrpC (COG0134), TrpB2 (COG1350)
